(R)-pantothenate biosynthesis in Anaerovibrio lipolyticus

Class: Cofactor biosynthesis. Proteins placed by automatic annotation (unreviewed entries).

Sub-pathway: (R)-pantoate from 3-methyl-2-oxobutanoate
Step 1 of 2: 3-methyl-2-oxobutanoate hydroxymethyltransferase (EC 2.1.2.11). Genes: panB (NZ47_03505, A0A0B2K1G5)
  (6R)-5,10-methylene-5,6,7,8-tetrahydrofolate + 3-methyl-2-oxobutanoate + H2O = 2-dehydropantoate + (6S)-5,6,7,8-tetrahydrofolate [RHEA:11824]
Step 2 of 2: 2-dehydropantoate 2-reductase (EC 1.1.1.169). Genes: NZ47_03120 (A0A0B2K1W1)
  (R)-pantoate + NADP(+) = 2-dehydropantoate + NADPH + H(+) [RHEA:16233]

Sub-pathway: beta-alanine from L-aspartate
Step 1 of 1: aspartate 1-decarboxylase (EC 4.1.1.11). Genes: panD (NZ47_06720, A0A0B2JZD9)
  L-aspartate + H(+) = beta-alanine + CO2 [RHEA:19497]

Sub-pathway: (R)-pantothenate from (R)-pantoate and beta-alanine
Step 1 of 1: pantoate--beta-alanine ligase (AMP-forming) (EC 6.3.2.1). Genes: panC (NZ47_06725, A0A0B2JWU8)
  (R)-pantoate + beta-alanine + ATP = (R)-pantothenate + AMP + diphosphate + H(+) [RHEA:10912]
